# Flagellar assembly - Streptomyces solicamelliae
KEGG pathway ssoc02040
Organism: Streptomyces solicamelliae (Prokaryotes > Bacteria > Actinomycetota > Streptomyces)
Derived from the reference map by orthology, which does not show that the pathway is active here.
Class: Cellular Processes > Cell motility

Genes
  ABZO31_10075: RNA polymerase sigma factor [K03086]
  ABZO31_25235: RNA polymerase sigma factor [K03086]
  whiG (ABZO31_24370): (GenBank) RNA polymerase sigma factor WhiG [K02405]
